Glycogen biosynthesis in Inconstantimicrobium porci

Class: Glycan biosynthesis. Proteins placed by automatic annotation (unreviewed entries).

Member: glucose-1-phosphate adenylyltransferase (EC 2.7.7.27). Genes: glgC (FYJ33_14635, A0A7X2T324)
  alpha-D-glucose 1-phosphate + ATP + H(+) = ADP-alpha-D-glucose + diphosphate [RHEA:12120]
Member: starch synthase (EC 2.4.1.21). Genes: glgA (FYJ33_14645, A0A7X2N1J2), glgA (FYJ33_14615, A0A7X2T2E6)
  [(1->4)-alpha-D-glucosyl](n) + ADP-alpha-D-glucose = [(1->4)-alpha-D-glucosyl](n+1) + ADP + H(+) [RHEA:18189]
Other members. Genes: glgB (FYJ33_14610, A0A7X2N0P8)
